Organism: Pantoea conspicua. Proteins placed by automatic annotation (unreviewed entries).

Sub-pathway: GMP from XMP (L-Gln route)
Step 1 of 1: GMP synthase (glutamine-hydrolyzing) (EC 6.3.5.2). Genes: guaA (HA41_16525, A0A1X1BSE2)
  XMP + L-glutamine + ATP + H2O = GMP + L-glutamate + AMP + diphosphate + 2 H(+) [RHEA:11680]

Pathway: GMP biosynthesis (purine metabolism) in Pantoea conspicua.
